TYSND1 cleaves peroxisomal proteins

Organism: Danio rerio
Source: Reactome R-DRE-9033500; GO: protein processing (GO:0016485)

Inferred computationally, by protein orthology, from the curated human pathway; names of forms and residue numbers follow that pathway's proteins.

Parent pathway: Peroxisomal protein import

References, PMID: 22002062, 23459139, 18952862

Steps:

Step 1: TYSND1 cleaves TYSND1
TYSND1 + H2O => TYSND1(1-110) + TYSND1(111-566)
Location: peroxisomal matrix
Enzyme or catalyst: TYSND1, serine-type endopeptidase activity (EC 3.4.21.-)
References, PMID: 22002062

Genes (1): tysnd1